Putrescine degradation in Bucco capensis

Class: Amine and polyamine degradation. Proteins placed by automatic annotation (unreviewed entries).

Sub-pathway: N-acetylputrescine from putrescine
Step 1 of 1: diamine N-acetyltransferase (EC 2.3.1.57). Genes: Sat1 (BUCCAP_R02005, A0A7K9IAH1)
  an alkane-alpha,omega-diamine + acetyl-CoA = an N-acetylalkane-alpha,omega-diamine + CoA + H(+) [RHEA:11116]
  spermine + acetyl-CoA = N(1)-acetylspermine + CoA + H(+) [RHEA:33099]
  spermidine + acetyl-CoA = N(1)-acetylspermidine + CoA + H(+) [RHEA:28150]
